One subsystem of EMBL GEMs Hyunsoonleella jejuensis DSM 21035, a genome-scale metabolic model of Hyunsoonleella jejuensis DSM 21035: 5 reactions and 2 genes.
The model file names no subsystems; reactions are grouped by the subsystem or pathway that their identifiers have in BiGG, VMH, KEGG or MetaCyc, so a group may be only a fragment of its pathway.

1. 3-hydroxyacyl-CoA dehydratase (3-hydroxyisobutyryl-CoA) (mitochondria), EC 4.2.1.17
   H2O + 2-Methylprop-2-enoyl-CoA → (S)-3-Hydroxyisobutyryl-CoA  (cytosol)

2. 2 Methylprop 2 enoyl CoA  2 Methylbut 2 enoyl CoA, EC 4.2.1.17
   H2O + Trans-2-Methylbut-2-enoyl-CoA ⇌ (S)-3-Hydroxy-2-methylbutyryl-CoA  (cytosol)

3. 3 hydroxyacyl CoA dehydrogenase  2 Methylacetoacetyl CoA, EC 1.1.1.35
   NAD+ + (S)-3-Hydroxy-2-methylbutyryl-CoA ⇌ H+ + NADH + 2-Methyl-3-acetoacetyl-CoA  (cytosol)
   Genes: WP_092580041.1

4. 2-Methylacetyl-CoA thiolase, EC 2.3.1.9
   CoA + 2-Methyl-3-acetoacetyl-CoA → Acetyl-CoA + Propanoyl-CoA  (cytosol)
   Genes: WP_092580040.1

5. 2-oxoisovalerate dehydrogenase (acylating; 3-methyl-2-oxopentanoate), EC 1.2.1.25
   (S)-3-Methyl-2-oxopentanoate + CoA + NAD+ → CO2 + NADH + 2-Methylbutanoyl-CoA  (cytosol)

Subsystem: Valine, leucine and isoleucine degradation